Organism: Hortaea werneckii EXF-2000. Proteins placed by automatic annotation (unreviewed entries).

Member: 4-hydroxybenzoate polyprenyltransferase (EC 2.5.1.39). Genes: BTJ68_11246 (A0A1Z5SYU7)
  an all-trans-polyprenyl diphosphate + 4-hydroxybenzoate = a 4-hydroxy-3-(all-trans-polyprenyl)benzoate + diphosphate [RHEA:44504]

Pathway: terpenoid biosynthesis (secondary metabolite biosynthesis) in Hortaea werneckii EXF-2000.
